Shewanella oneidensis MR-1: transport reactions (part 2 of 3)

Source: SONE211586Cyc

Reactions (part 2 of 3):
- N-acetyl-D-muramate [out] + an [HPr protein]-Nπ-phospho-L-histidine [in] => N-acetyl-D-muramate 6-phosphate [in] + an [HPr]-L-histidine [in] (EC 2.7.1.192; RXN0-17)
   enzyme: phosphotransferase system (PTS) glucose-specific IIBC component PtsG, encoded by ptsG (SO_1623); located in inner membrane
   enzyme: phosphotransferase system (PTS) glucose-specific IIA component Crr, encoded by crr (SO_2236); located in cytosol
- L-alanine [out] => L-alanine [in] (TRANS-RXN1GMP-32; location: inner membrane (sensu Gram-negative Bacteria))
   enzyme: cation:alanine/glycine transporter AGCS family, encoded by SO_3063; located in inner membrane; evidence: computational
- a lysophospholipid [out] => a lysophospholipid [in] (TRANS-RXN1GMP-57; location: inner membrane (sensu Gram-negative Bacteria))
   enzyme: bifunctional lysophospholipid transporter-2-acyl glycerophosphoethanolamine acyl transferase/acyl ACP synthetase, encoded by SO_0194; located in inner membrane; evidence: computational
- D-glycerate [out] => D-glycerate [in] (TRANS-RXN0-523; location: inner membrane (sensu Gram-negative Bacteria))
   enzyme: D-glycerate transporter GrtP, encoded by grtP (SO_1771); located in inner membrane; evidence: computational
- an [HPr protein]-Nπ-phospho-L-histidine [in] + D-sorbitol [out] <=> D-sorbitol 6-phosphate [in] + an [HPr]-L-histidine [in] (EC 2.7.1.198; TRANS-RXN-169)
   enzyme: phosphotransferase system (PTS) glucose-specific IIBC component PtsG, encoded by ptsG (SO_1623); located in inner membrane
   enzyme: phosphotransferase system (PTS) glucose-specific IIA component Crr, encoded by crr (SO_2236); located in cytosol
- Hg2+ [out] + H+ [out] => Hg2+ [in] + H+ [in] (TRANS-RXN1GMP-12; location: inner membrane (sensu Gram-negative Bacteria))
   enzyme: Hg(II) uptake system permease component MerT family, encoded by SO_1406; located in inner membrane; evidence: computational
- an [HPr protein]-Nπ-phospho-L-histidine [in] + D-fructopyranose [out] => D-fructopyranose 1-phosphate [in] + an [HPr]-L-histidine [in] (EC 2.7.1.202; RXN-15155)
   enzyme: phosphotransferase system (PTS) glucose-specific IIA component Crr, encoded by crr (SO_2236); located in cytosol
   enzyme: phosphotransferase system (PTS) glucose-specific IIBC component PtsG, encoded by ptsG (SO_1623); located in inner membrane
- an [HPr protein]-Nπ-phospho-L-histidine [in] + aldehydo-D-galactose [out] => aldehydo-D-galactose 6-phosphate [in] + an [HPr]-L-histidine [in] (EC 2.7.1.204; RXN-15168)
   enzyme: phosphotransferase system (PTS) glucose-specific IIBC component PtsG, encoded by ptsG (SO_1623); located in inner membrane
   enzyme: phosphotransferase system (PTS) glucose-specific IIA component Crr, encoded by crr (SO_2236); located in cytosol
- Ag+ [in] => Ag+ [out] (TRANS-RXN1GMP-31; location: inner membrane (sensu Gram-negative Bacteria))
   enzyme: copper/silver efflux pump MFP component CusB, encoded by cusB (SO_4597); evidence: computational
- an oligopeptide [out] + H+ [out] => an oligopeptide [in] + H+ [in] (TRANS-RXN1GMP-56; location: inner membrane (sensu Gram-negative Bacteria))
   enzyme: proton:oligopeptide symporter POT family, encoded by SO_1277; located in inner membrane; evidence: computational
- a dicarboxylate [out] => a dicarboxylate [in] (TRANS-RXN1GMP-11; location: inner membrane (sensu Gram-negative Bacteria))
   enzyme: tellurite-resistance/dicarboxylate transporter (TDT) family protein, encoded by SO_2906; located in inner membrane; evidence: computational
- an [HPr protein]-Nπ-phospho-L-histidine [in] + maltose [out] => maltose 6'-phosphate [in] + an [HPr]-L-histidine [in] (EC 2.7.1.208; RXN-15092)
   enzyme: phosphotransferase system (PTS) glucose-specific IIBC component PtsG, encoded by ptsG (SO_1623); located in inner membrane
   enzyme: phosphotransferase system (PTS) glucose-specific IIA component Crr, encoded by crr (SO_2236); located in cytosol
- Cu2+ [in] => Cu2+ [out] (RXN0-14; location: inner membrane (sensu Gram-negative Bacteria))
   enzyme: copper/silver efflux pump MFP component CusB, encoded by cusB (SO_4597); evidence: computational
   enzyme: copper efflux pump periplasmic metallochaperone CusF, encoded by cusF (SO_4596); evidence: computational
- L-alanine [out] + glycine [out] => L-alanine [in] + glycine [in] (TRANS-RXN1GMP-55; location: inner membrane (sensu Gram-negative Bacteria))
   enzyme: alanine/glycine:cation symporter (AGCS) family protein, encoded by SO_3541; located in inner membrane; evidence: computational
- putrescine [out] => putrescine [in] (TRANS-RXN1GMP-10; location: inner membrane (sensu Gram-negative Bacteria))
   enzyme: putrescine uptake protein PuuP, encoded by puuP (SO_4081); located in inner membrane; evidence: computational
- a 2,3,4-saturated fatty acid [out] + ATP [in] + coenzyme A [in] + H+ [out] => a 2,3,4-saturated fatty acyl CoA [in] + AMP [in] + diphosphate [in] + H+ [in] (EC 6.2.1.3; TRANS-RXN0-623)
   enzyme: long chain fatty acid CoA ligase FadD, encoded by fadD (SO_2581); located in cytosol
   enzyme: long chain fatty acid CoA ligase FadD, encoded by fadD (SO_3664); located in inner membrane
   enzyme: long-chain-fatty-acid--CoA ligase IcfE, encoded by icfE (SO_0075); located in inner membrane
- a peptide [out] + H+ [out] => a peptide [in] + H+ [in] (TRANS-RXN1GMP-30; location: inner membrane (sensu Gram-negative Bacteria))
   enzyme: proton:peptide symporter POT family, encoded by SO_1505, SO_3195; located in inner membrane; evidence: computational
- L-histidine [out] => L-histidine [in] (TRANS-RXN1GMP-54; location: inner membrane (sensu Gram-negative Bacteria))
   enzyme: putative histidine porter YuiF, encoded by yuiF (SO_2757); located in inner membrane; evidence: computational
- an [HPr protein]-Nπ-phospho-L-histidine [in] + N-acetyl-α-D-glucosamine [out] => N-acetyl-α-D-glucosamine 6-phosphate [in] + an [HPr]-L-histidine [in] (EC 2.7.1.193; RXN-15184)
   enzyme: phosphotransferase system (PTS) glucose-specific IIBC component PtsG, encoded by ptsG (SO_1623); located in inner membrane
   enzyme: phosphotransferase system (PTS) glucose-specific IIA component Crr, encoded by crr (SO_2236); located in cytosol
- an [HPr protein]-Nπ-phospho-L-histidine [in] + β-maltose [out] => β-maltose 6'-phosphate [in] + an [HPr]-L-histidine [in] (EC 2.7.1.208; RXN-15167)
   enzyme: phosphotransferase system (PTS) glucose-specific IIA component Crr, encoded by crr (SO_2236); located in cytosol
   enzyme: phosphotransferase system (PTS) glucose-specific IIBC component PtsG, encoded by ptsG (SO_1623); located in inner membrane
- dimethyl sulfoxide [out] + H+ [out] => dimethyl sulfoxide [in] + H+ [in] (TRANS-RXN1GMP-53; location: inner membrane (sensu Gram-negative Bacteria))
   enzyme: major facilitator superfamily transporter required for growth on DMSO MFS superfamily, encoded by SO_1917; located in inner membrane; evidence: computational
- 4-toluenesulfonate [out] + H+ [out] => 4-toluenesulfonate [in] + H+ [in] (TRANS-RXN1GMP-9; location: inner membrane (sensu Gram-negative Bacteria))
   enzyme: 4-toluene sulfonate uptake permease family protein, encoded by SO_1333, SO_4058, SO_1884, SO_1818; located in inner membrane; evidence: computational
- 2-oxoglutarate [out] => 2-oxoglutarate [in] (TRANS-RXN1GMP-29; location: inner membrane (sensu Gram-negative Bacteria))
   enzyme: alpha-ketoglutarate uptake system substrate-binding component, encoded by SO_0456; evidence: computational
- H+ [out] + 2-oxoglutarate [out] => H+ [in] + 2-oxoglutarate [in] (TRANS-RXN-23; location: inner membrane (sensu Gram-negative Bacteria))
   enzyme: alpha-ketoglutarate uptake system bifunctional large and small subunit permease component, encoded by SO_0455; located in inner membrane; evidence: computational
- putrescine [out] + ornithine [in] => putrescine [in] + ornithine [out] (TRANS-RXN1GMP-8; location: inner membrane (sensu Gram-negative Bacteria))
   enzyme: putrescine:ornithine antiporter PotE, encoded by potE (SO_0313); located in inner membrane; evidence: computational
- an [HPr protein]-Nπ-phospho-L-histidine [in] + D-fructose [out] => D-fructose 1-phosphate [in] + an [HPr]-L-histidine [in] (EC 2.7.1.202; RXN-15084)
   enzyme: phosphotransferase system (PTS) glucose-specific IIA component Crr, encoded by crr (SO_2236); located in cytosol
   enzyme: phosphotransferase system (PTS) glucose-specific IIBC component PtsG, encoded by ptsG (SO_1623); located in inner membrane
- L-lysine [in] => L-lysine [out] (TRANS-RXN0-569; location: inner membrane (sensu Gram-negative Bacteria))
   enzyme: lysine transporter LysW, encoded by lysW (SO_1007); located in inner membrane; evidence: computational
- D-glucosamine [out] => D-glucosamine [in] (TRANS-RXN1GMP-52; location: inner membrane (sensu Gram-negative Bacteria))
   enzyme: N-acetyl glucosamine transporter NagP, encoded by nagP (SO_3503); located in inner membrane; evidence: computational
- an [HPr protein]-Nπ-phospho-L-histidine [in] + D-glucose [out] => D-glucose 6-phosphate [in] + an [HPr]-L-histidine [in] (EC 2.7.1.199; RXN-15083)
   enzyme: phosphotransferase system (PTS) glucose-specific IIA component Crr, encoded by crr (SO_2236); located in cytosol
   enzyme: phosphotransferase system (PTS) glucose-specific IIBC component PtsG, encoded by ptsG (SO_1623); located in inner membrane
- L-leucine [out] => L-leucine [in] (RXN66-447; location: inner membrane (sensu Gram-negative Bacteria))
   enzyme: L-leucine transporter YjeH, encoded by yjeH (SO_4565); located in inner membrane; evidence: computational
- a short chain fatty acid [out] => a short chain fatty acid [in] (TRANS-RXN1GMP-7; location: inner membrane (sensu Gram-negative Bacteria))
   enzyme: short chain fatty acids transporter AtoE, encoded by atoE (SO_1391); located in inner membrane; evidence: computational
- Ca2+ [out] + H+ [in] => Ca2+ [in] + H+ [out] (TRANS-RXN1GMP-28; location: inner membrane (sensu Gram-negative Bacteria))
   enzyme: calcium:proton antiporter ChaA, encoded by chaA (SO_1001); located in inner membrane; evidence: computational
- D-or-L-glutamate [out] + H+ [out] => D-or-L-glutamate [in] + H+ [in] (TRANS-RXN1GMP-51; location: inner membrane (sensu Gram-negative Bacteria))
   enzyme: proton:glutamate symporter DAACS family, encoded by SO_0157; located in inner membrane; evidence: computational
- an [HPr protein]-Nπ-phospho-L-histidine [in] + β-D-galactose [out] => β-D-galactose 6-phosphate [in] + an [HPr]-L-histidine [in] (EC 2.7.1.204; RXN-15171)
   enzyme: phosphotransferase system (PTS) glucose-specific IIA component Crr, encoded by crr (SO_2236); located in cytosol
   enzyme: phosphotransferase system (PTS) glucose-specific IIBC component PtsG, encoded by ptsG (SO_1623); located in inner membrane
- L-cysteine [in] + ATP [in] + H2O [in] => L-cysteine [out] + ADP [in] + phosphate [in] (RXN1GMP-22; location: inner membrane (sensu Gram-negative Bacteria))
   enzyme: predicted ABC efflux transporter of L-cysteine/glutathione, encoded by cydC (SO_3779) + cydD (SO_3780); evidence: computational
- L-tyrosine [out] => L-tyrosine [in] (RXN66-446; location: inner membrane (sensu Gram-negative Bacteria))
   enzyme: tyrosine transporter TyrP, encoded by tyrP (SO_2065); located in inner membrane; evidence: computational
   enzyme: tyrosine transporter TyrP-like protein, encoded by SO_1074; located in inner membrane; evidence: computational
- ATP [in] + molybdate [out] + H2O [in] => ADP [in] + phosphate [in] + molybdate [in] + H+ [in] (EC 3.6.3.29; ABC-19-RXN)
   enzyme: ABC-type molybdate uptake system permease component ModB, encoded by modB (SO_4447), modB (SO_3864); located in inner membrane
   enzyme: ABC-type molybdate uptake system substrate-binding component ModA, encoded by modA (SO_4448), modA (SO_3863); located in periplasm
   enzyme: ABC-type molybdate uptake system ATPase component ModC, encoded by modC (SO_3865), modC (SO_4446); located in inner membrane
- an [HPr protein]-Nπ-phospho-L-histidine [in] + keto-D-fructose [out] => keto-D-fructose 1-phosphate [in] + an [HPr]-L-histidine [in] (EC 2.7.1.202; RXN-15150)
   enzyme: phosphotransferase system (PTS) glucose-specific IIA component Crr, encoded by crr (SO_2236); located in cytosol
   enzyme: phosphotransferase system (PTS) glucose-specific IIBC component PtsG, encoded by ptsG (SO_1623); located in inner membrane
- chromate [in] => chromate [out] (TRANS-RXN1GMP-27; location: inner membrane (sensu Gram-negative Bacteria))
   enzyme: chromate efflux pump, encoded by SO_0986; located in inner membrane; evidence: computational
- an [HPr protein]-Nπ-phospho-L-histidine [in] + aldehydo-D-glucose [out] => aldehydo-D-glucose 6-phosphate [in] + an [HPr]-L-histidine [in] (EC 2.7.1.199; RXN-15143)
   enzyme: phosphotransferase system (PTS) glucose-specific IIA component Crr, encoded by crr (SO_2236); located in cytosol
   enzyme: phosphotransferase system (PTS) glucose-specific IIBC component PtsG, encoded by ptsG (SO_1623); located in inner membrane
- glutathione [in] + ATP [in] + H2O [in] => glutathione [out] + ADP [in] + phosphate [in] (RXN1GMP-21; location: inner membrane (sensu Gram-negative Bacteria))
   enzyme: predicted ABC efflux transporter of L-cysteine/glutathione, encoded by cydC (SO_3779) + cydD (SO_3780); evidence: computational
- an [HPr protein]-Nπ-phospho-L-histidine [in] + N-acetyl-β-D-glucosamine [out] => N-acetyl-β-D-glucosamine 6-phosphate [in] + an [HPr]-L-histidine [in] (EC 2.7.1.193; RXN-15185)
   enzyme: phosphotransferase system (PTS) glucose-specific IIBC component PtsG, encoded by ptsG (SO_1623); located in inner membrane
   enzyme: phosphotransferase system (PTS) glucose-specific IIA component Crr, encoded by crr (SO_2236); located in cytosol
- sulfate [out] <=> sulfate [in] (TRANS-RXN1GMP-6; location: inner membrane (sensu Gram-negative Bacteria))
   enzyme: sulphate transporter, encoded by SO_4150; located in inner membrane; evidence: computational
   enzyme: sulfate transporter SulP family, encoded by SO_3553, SO_2286; located in inner membrane; evidence: computational
   enzyme: putative sulfate transporter CysZ, encoded by cysZ (SO_2899); located in inner membrane; evidence: computational
   enzyme: putative sulfate exporter (PSE) family protein, encoded by SO_4708; located in inner membrane; evidence: computational
- Cd2+ [in] => Cd2+ [out] (RXN0-10; location: inner membrane (sensu Gram-negative Bacteria))
   enzyme: cadmium and zinc efflux pump FieF, encoded by fieF (SO_4475); located in inner membrane; evidence: computational
- a branched-chain amino acid [in] + H+ [in] => a branched-chain amino acid [out] + H+ [out] (TRANS-RXN1GMP-5; location: inner membrane (sensu Gram-negative Bacteria))
   enzyme: branched-chain amino acid efflux pump permease component 1 AzlC family, encoded by SO_1760; located in inner membrane; evidence: computational
   enzyme: branched-chain amino acid efflux pump permease component 2 AzlD family, encoded by SO_1759; located in inner membrane; evidence: computational
- a purine [out] => a purine [in] (TRANS-RXN1GMP-50; location: inner membrane (sensu Gram-negative Bacteria))
   enzyme: purine transporter AzgA family, encoded by SO_1236; located in inner membrane; evidence: computational
- hemin [out] + ATP [in] + H2O [in] => hemin [in] + ADP [in] + phosphate [in] (RXN1GMP-20; location: inner membrane (sensu Gram-negative Bacteria))
   enzyme: predicted ABC transporter of hemin, encoded by hmuB (SO_3673) + hmuC (SO_3674); evidence: computational
- heme b [in] + ATP [in] + H2O [in] => heme b [out] + ADP [in] + phosphate [in] + H+ [in] (EC 3.6.3.41; 3.6.3.41-RXN)
   enzyme: ABC-type hemin uptake system ATPase component HmuD, encoded by hmuD (SO_3675); located in inner membrane
   enzyme: ABC-type heme export system ATPase component CcmA, encoded by ccmA (SO_0263); located in inner membrane
- Zn2+ [in] => Zn2+ [out] (RXN0-12; location: inner membrane (sensu Gram-negative Bacteria))
   enzyme: zinc/cadmium-responsive efflux pump, encoded by SO_0444; located in inner membrane; evidence: computational
   enzyme: cadmium and zinc efflux pump FieF, encoded by fieF (SO_4475); located in inner membrane; evidence: computational
- ammonium [in] + H+ [in] => ammonium [out] + H+ [out] (TRANS-RXN1GMP-49; location: inner membrane (sensu Gram-negative Bacteria))
   enzyme: quaternary ammonium compound efflux pump SugE, encoded by sugE (SO_1901); located in inner membrane; evidence: computational
- Na+ [out] + H+ [out] <=> Na+ [in] + H+ [in] (TRANS-RXN1GMP-4; location: inner membrane (sensu Gram-negative Bacteria))
   enzyme: sodium-dependent transporter BASS family, encoded by SO_4519; located in inner membrane; evidence: computational
   enzyme: proton/sodium:glutamate symporter DAACS family, encoded by SO_3562, SO_4004; located in inner membrane; evidence: computational
   enzyme: Na(+)-linked D-alanine glycine transporter GlyP, encoded by glyP (SO_0858); located in inner membrane; evidence: computational
   enzyme: Na+ dependent nucleoside transporter NupC family, encoded by SO_1214, SO_0093; located in inner membrane; evidence: computational
   enzyme: Na(+)-coupled multidrug efflux pump VmrA-like protein, encoded by SO_1506; located in inner membrane; evidence: computational
- molybdate [out] + ATP [in] + H2O [in] => molybdate [in] + ADP [in] + phosphate [in] + H+ [in] (EC 3.6.3.29; 3.6.3.29-RXN)
   enzyme: ABC-type molybdate uptake system permease component ModB, encoded by modB (SO_4447), modB (SO_3864); located in inner membrane
   enzyme: ABC-type molybdate uptake system substrate-binding component ModA, encoded by modA (SO_4448), modA (SO_3863); located in periplasm
   enzyme: ABC-type molybdate uptake system ATPase component ModC, encoded by modC (SO_3865), modC (SO_4446); located in inner membrane
- a branched-chain amino acid [out] + a cation [out] => a branched-chain amino acid [in] + a cation [in] (TRANS-RXN1GMP-26; location: inner membrane (sensu Gram-negative Bacteria))
   enzyme: branched-chain amino acid: cation symporter BrnQ, encoded by brnQ (SO_0949); located in inner membrane; evidence: computational
- sulfate [out] + ATP [in] + H2O [in] => sulfate [in] + ADP [in] + phosphate [in] (RXN1GMP-19; location: inner membrane (sensu Gram-negative Bacteria))
   enzyme: predicted ABC transporter of sulfate/thiosulfate, encoded by cysP (SO_3599) + cysT (SO_3600) + cysW (SO_3601); evidence: computational
- ferroheme b [in] + ATP [in] + H2O [in] => ferroheme b [out] + phosphate [in] + ADP [in] + H+ [in] (EC 3.6.3.41; TRANS-RXN0-162)
   enzyme: ABC-type hemin uptake system ATPase component HmuD, encoded by hmuD (SO_3675); located in inner membrane
   enzyme: ABC-type heme export system ATPase component CcmA, encoded by ccmA (SO_0263); located in inner membrane
- an [HPr protein]-Nπ-phospho-L-histidine [in] + α-D-galactose [out] => α-D-galactose 6-phosphate [in] + an [HPr]-L-histidine [in] (EC 2.7.1.204; RXN-15170)
   enzyme: phosphotransferase system (PTS) glucose-specific IIA component Crr, encoded by crr (SO_2236); located in cytosol
   enzyme: phosphotransferase system (PTS) glucose-specific IIBC component PtsG, encoded by ptsG (SO_1623); located in inner membrane
- an [HPr protein]-Nπ-phospho-L-histidine [in] + sucrose [out] => an [HPr]-L-histidine [in] + sucrose 6G-phosphate [in] (EC 2.7.1.211; SUCROSEPHOSPHO-RXN)
   enzyme: phosphotransferase system (PTS) glucose-specific IIBC component PtsG, encoded by ptsG (SO_1623); located in inner membrane
   enzyme: phosphotransferase system (PTS) glucose-specific IIA component Crr, encoded by crr (SO_2236); located in cytosol
- a metal cation [out] => a metal cation [in] (TRANS-RXN1GMP-3; location: inner membrane (sensu Gram-negative Bacteria))
   enzyme: metal ion transporter MIT family, encoded by SO_3984; located in inner membrane; evidence: computational
- a cation [in] <=> a cation [out] (TRANS-RXN1GMP-25; location: inner membrane (sensu Gram-negative Bacteria))
   enzyme: cation efflux protein CDF family, encoded by SO_2045; located in inner membrane; evidence: computational
   enzyme: homotrimeric cation channel (TRIC) family protein YadS, encoded by yadS (SO_1319); located in inner membrane; evidence: computational
   enzyme: divalent cation (Mg2+, Co2+, Ni2+) transporter CorA, encoded by corA (SO_1941); located in inner membrane; evidence: computational
   enzyme: homotrimeric cation channel (TRIC) family protein, encoded by SO_3342; located in inner membrane; evidence: computational
- a sugar [out] => a sugar [in] (TRANS-RXN1GMP-48; location: inner membrane (sensu Gram-negative Bacteria))
   enzyme: nucleoside sugar transporter DeoT, encoded by deoT (SO_2718); located in inner membrane; evidence: computational
- thiosulfate [out] + ATP [in] + H2O [in] => thiosulfate [in] + ADP [in] + phosphate [in] (RXN1GMP-18; location: inner membrane (sensu Gram-negative Bacteria))
   enzyme: predicted ABC transporter of sulfate/thiosulfate, encoded by cysP (SO_3599) + cysT (SO_3600) + cysW (SO_3601); evidence: computational
- 2-deoxy-D-glucose [out] + an [HPr protein]-Nπ-phospho-L-histidine [in] => an [HPr]-L-histidine [in] + 2-deoxy-D-glucose 6-phosphate [in] (EC 2.7.1.199; TRANS-RXN0-540)
   enzyme: phosphotransferase system (PTS) glucose-specific IIA component Crr, encoded by crr (SO_2236); located in cytosol
   enzyme: phosphotransferase system (PTS) glucose-specific IIBC component PtsG, encoded by ptsG (SO_1623); located in inner membrane
